One subsystem of Path2Models BMID000000141771, a genome-scale metabolic model of Ashbya gossypii (strain ATCC 10895 / CBS 109.51 / FGSC 9923 / NRRL Y-1056): 21 reactions and 39 genes.
The model assigns no subsystems; reactions are grouped by the KEGG pathway of their KEGG reaction, so a group may be only a fragment of its pathway. Arrows are two-way because the pipeline did not curate directions.

1. Succinate:CoA ligase (ADP-forming), EC 6.2.1.4, 6.2.1.5
   ADP + phosphate + succinyl-CoA(5-) <-> CoA + succinate(2-) + ATP  (intracellular)
   Genes: LSC2 [AGOS_AEL211W] or LSC1 [AGOS_AFR134C]
   KEGG R00405

2. Succinate:(acceptor) oxidoreductase, EC 1.3.5.1, 1.3.99.1
   H(+) + succinate(2-) + FAD <-> H(+) + FADH2 + fumarate(2-)  (intracellular)
   Genes: SDH2 [AGOS_ACL065C] or SDH1 [AGOS_ACR052W] or SDH3 [AGOS_AFR207C] or AGOS_AGL137W
   KEGG R00408

3. (S)-malate hydro-lyase (fumarate-forming), EC 4.2.1.2
   H2O + fumarate(2-) <-> (S)-malate  (intracellular)
   Genes: FUM1 [AGOS_ACR013C]
   KEGG R01082

4. (S)-malate:NAD+ oxidoreductase, EC 1.1.1.299, 1.1.1.37, 1.1.1.38
   H(+) + NADH(2-) + oxaloacetate <-> NAD(+) + (S)-malate  (intracellular)
   Genes: MDH2 [AGOS_ADL164C] or MDH1 [AGOS_ADR152C] or MDH3 [AGOS_ADR252W]
   KEGG R00342

5. 5-methyltetrahydrofolate:NAD+ oxidoreductase, EC 1.5.1.20
   H(+) + NADH(2-) + (6R)-5,10-methylenetetrahydrofolate <-> 5-methyltetrahydrofolate(2-) + NAD(+)  (intracellular)
   Genes: MET13 [AGOS_AAR170W] or MET12 [AGOS_AFR457W]
   KEGG R07168

6. isocitrate hydro-lyase (cis-aconitate-forming), EC 4.2.1.3
   H2O + cis-aconitate(3-) <-> isocitrate(3-)  (intracellular)
   Genes: ACO1 [AGOS_ADL032W] or ACO2 [AGOS_AFR629W]
   KEGG R01900

7. Isocitrate:NADP+ oxidoreductase (decarboxylating), EC 1.1.1.42
   CO(2) + 2-oxoglutarate + NADPH <-> NADP(+) + isocitrate(3-)  (intracellular)
   Genes: IDP3 [AGOS_AAL022W] or IDP1 [AGOS_AER061C] or IDH1 [AGOS_ADL223W] or IDH2 [AGOS_AFR137C]
   KEGG R00267

8. 3-hydroxypropionate:NADP+ oxidoreductase, EC 1.1.1.-, 1.1.1.298
   H(+) + 3-oxopropanoate + NADPH <-> NADP(+) + 3-hydroxypropanoate  (intracellular)
   Genes: ORA1 [AGOS_AFR561W]
   KEGG R09289

9. 5,10-methylenetetrahydrofolate:NADP+ oxidoreductase, EC 1.5.1.5
   (6R)-5,10-methylenetetrahydrofolate + NADP(+) <-> (6R)-5,10-methenyltetrahydrofolate + NADPH  (intracellular)
   Genes: ADE3 [AGOS_ACL121C] or MIS1 [AGOS_AER178W] or MTD1 [AGOS_ADR214W]
   KEGG R01220

10. 5,10-Methenyltetrahydrofolate 5-hydrolase (decyclizing), EC 3.5.4.9, 6.3.4.3
   H2O + (6R)-5,10-methenyltetrahydrofolate <-> H(+) + 10-formyltetrahydrofolate(2-)  (intracellular)
   Genes: ADE3 [AGOS_ACL121C] or MIS1 [AGOS_AER178W]
   KEGG R01655

11. Formate:tetrahydrofolate ligase (ADP-forming), EC 3.5.4.9, 6.3.4.3
   ATP + formate + (6S)-5,6,7,8-tetrahydrofolate <-> 10-formyltetrahydrofolate(2-) + ADP + phosphate  (intracellular)
   Genes: ADE3 [AGOS_ACL121C] or MIS1 [AGOS_AER178W] or ADE8 [AGOS_AAR120C] or AGOS_AFR213C
   KEGG R00943

12. citrate hydro-lyase (cis-aconitate-forming), EC 4.2.1.3, 4.2.1.4
   H2O + cis-aconitate(3-) <-> citrate  (intracellular)
   Genes: ACO1 [AGOS_ADL032W] or ACO2 [AGOS_AFR629W]
   KEGG R01325

13. acetyl-CoA:oxaloacetate C-acetyltransferase [(pro-S)-carboxymethyl-forming, ADP-phosphorylating], EC 2.3.3.8, 4.1.3.6
   CoA + citrate + ATP <-> acetyl-CoA(4-) + oxaloacetate + ADP + phosphate  (intracellular)
   Genes: CIT2 [AGOS_AAR004C] or CIT3 [AGOS_AGR002W]
   KEGG R00352

14. Acetate:CoA ligase (AMP-forming), EC 6.2.1.1
   diphosphate(3-) + AMP + acetyl-CoA(4-) <-> CoA + acetate + ATP  (intracellular)
   Genes: ACS1 [AGOS_ADR408W] or ACS2 [AGOS_AGL148C]
   KEGG R00235

15. Acetyl-CoA:acetyl-CoA C-acetyltransferase, EC 2.3.1.16, 2.3.1.9
   CoA + acetoacetyl-CoA(4-) <-> 2 acetyl-CoA(4-)  (intracellular)
   Genes: ERG10 [AGOS_ADR165C]
   KEGG R00238

16. Acetyl-CoA:carbon-dioxide ligase (ADP-forming), EC 6.4.1.2
   H(+) + malonyl-CoA(5-) + ADP + phosphate <-> acetyl-CoA(4-) + ATP + bicarbonate  (intracellular)
   Genes: ACC1 [AGOS_AAR071W]
   KEGG R00742

17. Pyruvate:carbon-dioxide ligase (ADP-forming), EC 6.4.1.1
   pyruvate + ATP + bicarbonate <-> H(+) + oxaloacetate + ADP + phosphate  (intracellular)
   Genes: PYC2 [AGOS_AAR162C]
   KEGG R00344

18. phosphate:oxaloacetate carboxy-lyase (adding phosphate;phosphoenolpyruvate-forming), EC 4.1.1.31
   H(+) + oxaloacetate + phosphate <-> CO(2) + H2O + phosphoenolpyruvate  (intracellular)
   Genes: PCK1 [AGOS_AFR292W]
   KEGG R00345

19. pyruvate:ferredoxin 2-oxidoreductase (CoA-acetylating), EC 1.2.7.-, 1.2.7.1
   H(+) + CO(2) + reduced ferredoxin + acetyl-CoA(4-) <-> CoA + oxidized ferredoxin + pyruvate  (intracellular)
   Genes: PDB1 [AGOS_AAR167C] or LAT1 [AGOS_AER364W] or LPD1 [AGOS_AFR512W] or PDA1 [AGOS_AGR103W]
   KEGG R01196

20. 2-oxoglutarate:ferredoxin oxidoreductase (decarboxylating), EC 1.2.7.3
   2 H(+) + CO(2) + 2 reduced ferredoxin + succinyl-CoA(5-) <-> CoA + 2 oxidized ferredoxin + 2-oxoglutarate  (intracellular)
   Genes: KGD1 [AGOS_AER374C] or LPD1 [AGOS_AFR512W] or KGD2 [AGOS_AGL200W]
   KEGG R01197

21. ATP:pyruvate,water phosphotransferase, EC 2.7.9.2
   H2O + pyruvate + ATP <-> 2 H(+) + AMP + phosphoenolpyruvate + phosphate  (intracellular)
   Genes: CDC19 [AGOS_ADR368W]
   KEGG R00199

Subsystem: Carbon fixation pathways in prokaryotes